Coenzyme A biosynthesis in Galbitalea soli

Class: Cofactor biosynthesis. Proteins placed by automatic annotation (unreviewed entries).

Sub-pathway: CoA from (R)-pantothenate
Step 1 of 5: pantothenate kinase (EC 2.7.1.33). Genes: coaA (G3T37_07760, A0A7C9PMY3)
  (R)-pantothenate + ATP = (R)-4'-phosphopantothenate + ADP + H(+) [RHEA:16373]
Step 3 of 5: phosphopantothenoylcysteine decarboxylase (EC 4.1.1.36); phosphopantothenate--cysteine ligase (CTP) (EC 6.3.2.5). Genes: coaBC (G3T37_02400, A0A7C9PLG9)
  N-[(R)-4-phosphopantothenoyl]-L-cysteine + H(+) = (R)-4'-phosphopantetheine + CO2 [RHEA:16793]
  (R)-4'-phosphopantothenate + L-cysteine + CTP = N-[(R)-4-phosphopantothenoyl]-L-cysteine + CMP + diphosphate + H(+) [RHEA:19397]
Step 4 of 5: pantetheine-phosphate adenylyltransferase (EC 2.7.7.3). Genes: coaD (G3T37_09155, A0A7C9TS99)
  (R)-4'-phosphopantetheine + ATP + H(+) = 3'-dephospho-CoA + diphosphate [RHEA:19801]
Step 5 of 5: dephospho-CoA kinase (EC 2.7.1.24). Genes: coaE (G3T37_02255, A0A7C9TN96)
  3'-dephospho-CoA + ATP = ADP + CoA + H(+) [RHEA:18245]
